Organism: Chara braunii
Source: MapMan bin assignment (PLAZA 5.0)

Genes assigned to this bin (1):
- CBR_g17149

MapMan bin: Protein biosynthesis > organelle machinery > plastidial ribosome > large ribosomal subunit proteome > component psRPL4
Identifier: 17.7.2.1.4
Parent bin: Protein biosynthesis > organelle machinery > plastidial ribosome > large ribosomal subunit proteome
